D-alanine biosynthesis in Streptomyces fungicidicus

Class: Amino-acid biosynthesis. Proteins placed by automatic annotation (unreviewed entries).

Sub-pathway: D-alanine from L-alanine
Step 1 of 1: alanine racemase (EC 5.1.1.1). Genes: alr (CNQ36_21320, A0A494UT77)
  L-alanine = D-alanine [RHEA:20249]
